# beta-Lactam resistance - Ideonella dechloratans
KEGG pathway idc01501
Organism: Ideonella dechloratans (Prokaryotes > Bacteria > Betaproteobacteria > Ideonella)
Projected from a reference pathway through KEGG orthologs, so not all of it need apply to this organism.
Class: Human Diseases > Drug resistance: antimicrobial

Interactions and regulation (reference wiring, genes placed by orthology):
- UDPMurNAc(oyl-L-Ala-D-gamma-Glu-L-Lys-D-Ala-D-Ala) inhibits LRM40_07930 [ampR].
- bla inhibits beta-Lactam antibiotics.
- beta-Lactam antibiotics inhibits LRM40_03875 [mrcA]/LRM40_16460 [mrcA], mrdA, LRM40_04690 [ftsI] and the complex of LRM40_04785 [acrB] + LRM40_04780 [acrA]/LRM40_10140 [acrA] + LRM40_07445 [tolC] group (LRM40_07445 [tolC], LRM40_08175 [tolC], LRM40_04790 [oprM], LRM40_06990 [oprM]).
- beta-Lactam antibiotics indirectly activates LRM40_07295 [ampG]/LRM40_16580 [ampG].
- LRM40_07295 [ampG]/LRM40_16580 [ampG] indirectly activates nagZ.
- nagZ indirectly inhibits LRM40_07930 [ampR].

Genes:
- LRM40_07295: MFS transporter [K08218]
- LRM40_16580: MFS transporter [K08218]
- nagZ (LRM40_05505): beta-N-acetylhexosaminidase [K01207; EC 3.2.1.52]
- LRM40_07930: LysR family transcriptional regulator [K17850]
- bla (LRM40_07925): class A beta-lactamase [K17836; EC 3.5.2.6]
- LRM40_04780: efflux RND transporter periplasmic adaptor subunit [K03585]
- LRM40_10140: efflux RND transporter periplasmic adaptor subunit [K03585]
- LRM40_04785: efflux RND transporter permease subunit [K18138]
- LRM40_04790: efflux transporter outer membrane subunit [K18139]
- LRM40_06990: efflux transporter outer membrane subunit [K18139]
- LRM40_07445: TolC family protein [K12340]
- LRM40_08175: TolC family outer membrane protein [K12340]
- LRM40_03875: penicillin-binding protein 1A [K05366; EC 2.4.99.28, 3.4.16.4]
- LRM40_16460: PBP1A family penicillin-binding protein [K05366; EC 2.4.99.28, 3.4.16.4]
- mrdA (LRM40_16815): penicillin-binding protein 2 [K05515; EC 3.4.16.4]
- LRM40_04690: penicillin-binding protein 2 [K03587; EC 3.4.16.4]
